# Cell cycle organisation > cell cycle control > cyclin-dependent regulation > cyclin-dependent protein kinase complex > catalytic component CDKE

Organism: Panicum hallii
Source: MapMan bin assignment (PLAZA 5.0)

Genes assigned to this bin (1):
- Pahal.9G366100

Identifier: 13.1.1.2.5
Parent bin: Cell cycle organisation > cell cycle control > cyclin-dependent regulation > cyclin-dependent protein kinase complex
